Pathway: Streptomycin biosynthesis - Pseudomonas izuensis
KEGG pathway piz00521
Organism: Pseudomonas izuensis (Prokaryotes > Bacteria > other Gammaproteobacteria > Pseudomonas)
Projected from a reference pathway through KEGG orthologs, so not all of it need apply to this organism.
Class: Metabolism > Biosynthesis of other secondary metabolites

Streptomycin is an aminocyclitol-aminoglycoside antibiotic produced by Streptomyces griseus. Streptomycin consists of aminocyclitol (streptidine), 6-deoxyhexose (streptose), and N-methyl-L-glucosamine moieties, which are formed by independent biosynthetic pathways. All of the moieties are derived from D-glucose. The streptidine moiety is synthesized via myo-inositol, which is then oxidized at C-1 and transaminated to give scyllo-inosamine. After phosphorylation, the compound is transamidinated by arginine. The same procedure is repeated at the C-3 position. The streptose moiety is made from D-glucose via a dTDP-glucose pathway. The exact biosynthetic route for the N-methyl-L-glucosamine moiety is unknown, though the biosynthetic gene cluster have been proposed.

dTDP-L-Rha biosynthesis, Glc-1P => dTDP-L-Rha (module M00793, complete in this genome):
1) D-Glucose 1-phosphate => dTDP-glucose. dTTP + D-Glucose 1-phosphate <=> Diphosphate + dTDP-glucose (R02328, EC 2.7.7.24). Catalysed by glucose-1-phosphate thymidylyltransferase: rfbA (LAB08_R15060), rfbA (LAB08_R17320).
2) dTDP-glucose => dTDP-4-oxo-6-deoxy-D-glucose. dTDP-glucose <=> dTDP-4-oxo-6-deoxy-D-glucose + H2O (R06513, EC 4.2.1.46). Catalysed by dTDP-glucose 4,6-dehydratase: rfbB (LAB08_R15040), rfbB (LAB08_R17310).
3) dTDP-4-oxo-6-deoxy-D-glucose <=> dTDP-4-dehydro-beta-L-rhamnose (R06514, EC 5.1.3.13). Catalysed by dTDP-4-dehydrorhamnose 3,5-epimerase: rfbC (LAB08_R15270), rfbC (LAB08_R17330), LAB08_R46260.
4) dTDP-4-dehydro-beta-L-rhamnose => dTDP-L-rhamnose. dTDP-L-rhamnose + NADP+ <=> dTDP-4-dehydro-beta-L-rhamnose + NADPH + H+ (R02777, EC 1.1.1.133). Catalysed by dTDP-4-dehydrorhamnose reductase: LAB08_R54340, rfbD (LAB08_R15050), rfbD (LAB08_R17340).

Further reactions:
* D-Glucose 1-phosphate <=> D-Glucose 6-phosphate (R08639, EC 5.4.2.2). Catalysed by phosphoglucomutase: LAB08_R30060; phosphomannomutase / phosphoglucomutase: LAB08_R59070, LAB08_R15080.
* 1D-myo-Inositol 3-phosphate => myo-Inositol. 1D-myo-Inositol 3-phosphate + H2O <=> myo-Inositol + Orthophosphate (R01187, EC 3.1.3.25). Catalysed by myo-inositol-1(or 4)-monophosphatase: LAB08_R09150.
* D-Glucose => D-Glucose 6-phosphate. ATP + D-Glucose <=> ADP + D-Glucose 6-phosphate (R00299, EC 2.7.1.2). Catalysed by glucokinase: LAB08_R48280.

Modules complete in this genome:
* dTDP-L-Rha biosynthesis, Glc-1P => dTDP-L-Rha (M00793)
